A KEGG organism pathway
Organism: Candidiatus Paracoxiella cheracis (Prokaryotes > Bacteria > other Gammaproteobacteria > Paracoxiella)
The steps and any description are KEGG's general ones. This genome's genes are matched to them by orthology.
Only part of this genome's gene assignments is listed here.

Reaction sequence 1 (genes listed for only part of it):
Step 1: D-Erythrose 4-phosphate <=> 4-Phospho-D-erythronate. Reaction R01825.
Step 2: 4-Phospho-D-erythronate <=> 2-Oxo-3-hydroxy-4-phosphobutanoate. Reaction R04210.
Step 3: 2-Oxo-3-hydroxy-4-phosphobutanoate <=> O-Phospho-4-hydroxy-L-threonine. O-Phospho-4-hydroxy-L-threonine + 2-Oxoglutarate <=> 2-Oxo-3-hydroxy-4-phosphobutanoate + L-Glutamate (R05085, EC 2.6.1.52). Catalysed by phosphoserine aminotransferase: serC (ACJMKR_04120).
Step 4: O-Phospho-4-hydroxy-L-threonine => 2-Amino-3-oxo-4-phosphonooxybutyrate. O-Phospho-4-hydroxy-L-threonine + NAD+ <=> 2-Amino-3-oxo-4-phosphonooxybutyrate + NADH + H+ (R05681, EC 1.1.1.262). Catalysed by 4-hydroxythreonine-4-phosphate dehydrogenase: pdxA (ACJMKR_11285).
Step 5: 2-Amino-3-oxo-4-phosphonooxybutyrate => 3-Amino-2-oxopropyl phosphate. 2-Amino-3-oxo-4-phosphonooxybutyrate <=> 3-Amino-2-oxopropyl phosphate + CO2 (R07406, EC 1.1.1.262). Catalysed by 4-hydroxythreonine-4-phosphate dehydrogenase: pdxA.
Step 6: 3-Amino-2-oxopropyl phosphate => Pyridoxine phosphate. 3-Amino-2-oxopropyl phosphate + 1-Deoxy-D-xylulose 5-phosphate <=> Pyridoxine phosphate + Orthophosphate + 2 H2O (R05838, EC 2.6.99.2). Catalysed by pyridoxine 5-phosphate synthase: pdxJ (ACJMKR_09430).
Step 7: Pyridoxine phosphate => Pyridoxal phosphate. Pyridoxine phosphate + Oxygen <=> Hydrogen peroxide + Pyridoxal phosphate (R00278, EC 1.4.3.5). Catalysed by pyridoxamine 5'-phosphate oxidase: pdxH (ACJMKR_05605).

Further reactions:
  Pyridoxine <=> Pyridoxal. Pyridoxine + Oxygen <=> Pyridoxal + Hydrogen peroxide (R01711, EC 1.4.3.5). Catalysed by pyridoxamine 5'-phosphate oxidase: pdxH.
  Pyridoxamine phosphate => Pyridoxal phosphate. Pyridoxamine phosphate + H2O + Oxygen <=> Pyridoxal phosphate + Ammonia + Hydrogen peroxide (R00277, EC 1.4.3.5). Catalysed by pyridoxamine 5'-phosphate oxidase: pdxH.
  Pyridoxamine <=> Pyridoxal. Pyridoxamine + H2O + Oxygen <=> Pyridoxal + Ammonia + Hydrogen peroxide (R01710, EC 1.4.3.5). Catalysed by pyridoxamine 5'-phosphate oxidase: pdxH.

This pathway is Vitamin B6 metabolism - Candidiatus Paracoxiella cheracis.
KEGG pathway cchr00750
Class: Metabolism > Metabolism of cofactors and vitamins
